Mycobactin biosynthesis in Auraticoccus monumenti

Class: Siderophore biosynthesis. Proteins placed by automatic annotation (unreviewed entries).

Other members. Genes: SAMN04489747_1641 (A0A1G6X8M2), SAMN04489747_1643 (A0A1G6X9R6)
